Organism: Asparagus officinalis
Source: MapMan bin assignment (PLAZA 5.0)

Genes assigned to this bin (5):
evm.TU.AsparagusV1_10.154.V1.1, evm.TU.AsparagusV1_07.1280.V1.1, evm.TU.AsparagusV1_08.3609.V1.1, evm.TU.AsparagusV1_07.1517.V1.1, evm.TU.AsparagusV1_04.759.V1.1

MapMan bin: Protein modification > phosphorylation > protein kinase (ULK)
Identifier: 18.4.17
Parent bin: Protein modification > phosphorylation
